Subunit: GNB3
Organism: Homo sapiens

Predicted complexes listed under this subunit:
- GNB3, GNGT1 [hu.MAP3]
- GNB3, CCDC146 [hu.MAP3]
- GNB3, GNGT1, GNA12 [hu.MAP3]
- GNB3, GNGT1, CCDC146 [hu.MAP3]